L-kynurenine degradation in Streptomyces olivoverticillatus

Class: Amino-acid degradation. Proteins placed by automatic annotation (unreviewed entries).

Sub-pathway: L-alanine and anthranilate from L-kynurenine
Step 1 of 1: kynureninase (EC 3.7.1.3). Genes: kynU (FHS39_002934, A0A7W7PMK8)
  L-kynurenine + H2O = anthranilate + L-alanine + H(+) [RHEA:16813]
  3-hydroxy-L-kynurenine + H2O = 3-hydroxyanthranilate + L-alanine + H(+) [RHEA:25143]
